Pyruvate fermentation to lactate in Cardiobacterium valvarum

Class: Fermentation. Proteins placed by automatic annotation (unreviewed entries).

Sub-pathway: (S)-lactate from pyruvate
Step 1 of 1: L-lactate dehydrogenase (EC 1.1.1.27). Genes: ldh (NCTC13294_00738, A0A381E2V5)
  (S)-lactate + NAD(+) = pyruvate + NADH + H(+) [RHEA:23444]
